Organism: Pseudotsuga menziesii
Source: PlantRegMap
Method: promoter scan with the factor's binding motif, no further support

Genes with the motif in their promoter (193):
PSME_00040760, PSME_00023640, PSME_00016306, PSME_00023817, PSME_00025179, PSME_00038410, PSME_00056741, PSME_00026136, PSME_00039984, PSME_00045286, PSME_00029351, PSME_00003598, PSME_00055491, PSME_00021527, PSME_00019639, PSME_00017701, PSME_00042426, PSME_00036498, PSME_00046152, PSME_00047081, PSME_00055915, PSME_00050233, PSME_00017734, PSME_00019783, PSME_00004314,
PSME_00033964, PSME_00004342, PSME_00050359, PSME_00046960, PSME_00042145, PSME_00037442, PSME_00043098, PSME_00031578, PSME_00022542, PSME_00002038, PSME_00051943, PSME_00001989, PSME_00049704, PSME_00012746, PSME_00047098, PSME_00014712, PSME_00015583, PSME_00019009, PSME_00012583, PSME_00026671, PSME_00055937, PSME_00028709, PSME_00013753, PSME_00026833, PSME_00008150,
PSME_00030750, PSME_00016121, PSME_00051300, PSME_00002088, PSME_00038242, PSME_00009927, PSME_00049342, PSME_00007503, PSME_00017430, PSME_00014004, PSME_00007173, PSME_00029815, PSME_00001922, PSME_00004353, PSME_00019370, PSME_00017842, PSME_00025152, PSME_00044481, PSME_00028498, PSME_00038243, PSME_00053631, PSME_00022226, PSME_00039517, PSME_00029677, PSME_00010266,
PSME_00017389, PSME_00025815, PSME_00020177, PSME_00004048, PSME_00047378, PSME_00016848, PSME_00033819, PSME_00008498, PSME_00002993, PSME_00026291, PSME_00039625, PSME_00032494, PSME_00022759, PSME_00032333, PSME_00010897, PSME_00052569, PSME_00056250, PSME_00054128, PSME_00000144, PSME_00046206, PSME_00011787, PSME_00015853, PSME_00027015, PSME_00018586, PSME_00036768,
PSME_00038341, PSME_00033578, PSME_00011896, PSME_00036906, PSME_00011716, PSME_00033577, PSME_00040578, PSME_00015006, PSME_00056590, PSME_00019244, PSME_00003459, PSME_00002817, PSME_00017270, PSME_00055269, PSME_00005092, PSME_00032297, PSME_00011222, PSME_00057163, PSME_00018620, PSME_00050077, PSME_00004371, PSME_00009622, PSME_00046440, PSME_00008990, PSME_00044266,
PSME_00015623, PSME_00027409, PSME_00038967, PSME_00032162, PSME_00016963, PSME_00037515, PSME_00023086, PSME_00008206, PSME_00051536, PSME_00003871, PSME_00020176, PSME_00008991, PSME_00025900, PSME_00045895, PSME_00024441, PSME_00053647, PSME_00029543, PSME_00023680, PSME_00006224, PSME_00052681, PSME_00046146, PSME_00009546, PSME_00053262, PSME_00037603, PSME_00011009,
PSME_00037136, PSME_00045325, PSME_00006010, PSME_00026848, PSME_00027887, PSME_00015175, PSME_00038888, PSME_00042553, PSME_00047068, PSME_00055826, PSME_00048134, PSME_00028621, PSME_00017309, PSME_00001366, PSME_00039962, PSME_00013639, PSME_00044348, PSME_00056199, PSME_00026920, PSME_00048694, PSME_00013407, PSME_00054334, PSME_00003010, PSME_00032480, PSME_00020272,
PSME_00030383, PSME_00004813, PSME_00027827, PSME_00001393, PSME_00005902, PSME_00034017, PSME_00030317, PSME_00024933, PSME_00006763, PSME_00054196, PSME_00051979, PSME_00041512, PSME_00007823, PSME_00045859, PSME_00005760, PSME_00015735, PSME_00042643, PSME_00041099

Regulon: PSME_00051204 targets
